# Monobactam biosynthesis - Lentzea sp. JNUCC 0626
KEGG pathway lent00261
Organism: Lentzea sp. JNUCC 0626 (Prokaryotes > Bacteria > Actinomycetota > Lentzea)
Projected from a reference pathway through KEGG orthologs, so not all of it need apply to this organism.
Only part of this genome's gene assignments is listed here.
Class: Metabolism > Biosynthesis of other secondary metabolites

Monobactams are beta-lactam antibiotics containing a monocyclic beta-lactam nucleus, which is structurally different from penicillin and cephalosporin core structures with another fused ring. This diagram shows biosynthesis of nocardicin A, a naturally occurring monobactam, via the pentapeptide formed by condensation of L-4-hydroxyphenylglycine (L-pHPG), L-arginine and L-serine. Other naturally occurring monobactams are also shown but the biosynthetic pathway is not yet fully characterized. Sulfazecin and other 3-aminomonobactamic acid derivatives are derived from serine or threonine, and tabtoxinine-beta-lactam is a phytotoxin. Aztreonam, a synthetic monobactam originally isolated as SQ 26,180 from Chromobacterium violaceum, is the first clinically used monobactam.

Reactions:
* Sulfate => Adenylyl sulfate. ATP + Sulfate <=> Diphosphate + Adenylyl sulfate (R00529, EC 2.7.7.4). Catalysed by sulfate adenylyltransferase subunit 2: cysD (JNUCC0626_24075).
* (2S,4S)-4-Hydroxy-2,3,4,5-tetrahydrodipicolinate => 2,3,4,5-Tetrahydrodipicolinate. 2,3,4,5-Tetrahydrodipicolinate + NAD+ + H2O <=> (2S,4S)-4-Hydroxy-2,3,4,5-tetrahydrodipicolinate + NADH + H+ (R04198, EC 1.17.1.8). Catalysed by 4-hydroxy-tetrahydrodipicolinate reductase: dapB (JNUCC0626_42680).
* (2S,4S)-4-Hydroxy-2,3,4,5-tetrahydrodipicolinate => 2,3,4,5-Tetrahydrodipicolinate. 2,3,4,5-Tetrahydrodipicolinate + NADP+ + H2O <=> (2S,4S)-4-Hydroxy-2,3,4,5-tetrahydrodipicolinate + NADPH + H+ (R04199, EC 1.17.1.8). Catalysed by 4-hydroxy-tetrahydrodipicolinate reductase: dapB.
